DTDP-L-rhamnose biosynthesis in Maridesulfovibrio hydrothermalis AM13 = DSM 14728

Class: Carbohydrate biosynthesis. Proteins placed by automatic annotation (unreviewed entries).

Member: dTDP-4-dehydrorhamnose 3,5-epimerase (EC 5.1.3.13). Genes: rfbC (DESAM_10132, L0R5Z7)
  dTDP-4-dehydro-6-deoxy-alpha-D-glucose = dTDP-4-dehydro-beta-L-rhamnose [RHEA:16969]
Member: dTDP-4-dehydrorhamnose reductase (EC 1.1.1.133). Genes: DESAM_21323 (L0RBN9), DESAM_22056 (L0RC17)
  dTDP-beta-L-rhamnose + NADP(+) = dTDP-4-dehydro-beta-L-rhamnose + NADPH + H(+) [RHEA:21796]
